Organism: Onychostoma macrolepis. Proteins placed by automatic annotation (unreviewed entries).

Sub-pathway: CDP-diacylglycerol from sn-glycerol 3-phosphate
Step 1 of 3: glycerol-3-phosphate 1-O-acyltransferase (EC 2.3.1.15). Genes: G5714_012435 (A0A7J6CIM8)
  sn-glycerol 3-phosphate + an acyl-CoA = a 1-acyl-sn-glycero-3-phosphate + CoA [RHEA:15325]
  sn-glycerol 3-phosphate + hexadecanoyl-CoA = 1-hexadecanoyl-sn-glycero-3-phosphate + CoA [RHEA:35723]
  sn-glycerol 3-phosphate + (9Z)-octadecenoyl-CoA = 1-(9Z-octadecenoyl)-sn-glycero-3-phosphate + CoA [RHEA:37199]
  (9Z,12Z)-octadecadienoyl-CoA + sn-glycerol 3-phosphate = 1-(9Z,12Z)-octadecadienoyl-sn-glycero-3-phosphate + CoA [RHEA:37203]
  dodecanoyl-CoA + sn-glycerol 3-phosphate = 1-dodecanoyl-sn-glycerol 3-phosphate + CoA [RHEA:35727]
  sn-glycerol 3-phosphate + octadecanoyl-CoA = 1-octadecanoyl-sn-glycero-3-phosphate + CoA [RHEA:37195]
  1-acyl-sn-glycero-3-phospho-(1'-sn-glycerol) + an acyl-CoA = a 1,2-diacyl-sn-glycero-3-phospho-(1'-sn-glycerol) + CoA [RHEA:33203]
Step 3 of 3: phosphatidate cytidylyltransferase (EC 2.7.7.41). Genes: G5714_011573 (A0A7J6CIU6)
  a 1,2-diacyl-sn-glycero-3-phosphate + CTP + H(+) = a CDP-1,2-diacyl-sn-glycerol + diphosphate [RHEA:16229]
Step 3 of 3: phosphatidate cytidylyltransferase (EC 2.7.7.41). Genes: G5714_005624 (A0A7J6D1J1)
  a 1,2-diacyl-sn-glycero-3-phosphate + CTP + H(+) = a CDP-1,2-diacyl-sn-glycerol + diphosphate [RHEA:16229]
  1-hexadecanoyl-2-(5Z,8Z,11Z,14Z-eicosatetraenoyl)-sn-glycero-3-phosphate + CTP + H(+) = 1-hexadecanoyl-2-(5Z,8Z,11Z,14Z-eicosatetraenoyl)-sn-glycero-3-cytidine-5'-diphosphate + diphosphate [RHEA:45652]
  1-octadecanoyl-2-(4Z,7Z,10Z,13Z,16Z,19Z-docosahexaenoyl)-sn-glycero-3-phosphate + CTP + H(+) = 1-octadecanoyl-2-(4Z,7Z,10Z,13Z,16Z,19Z-docosahexaenoyl)-sn-glycero-3-cytidine-5'-diphosphate + diphosphate [RHEA:45668]
  1-octadecanoyl-2-(9Z-octadecenoyl)-sn-glycero-3-phosphate + CTP + H(+) = 1-octadecanoyl-2-(9Z-octadecenoyl)-sn-glycero-3-cytidine-5'-diphosphate + diphosphate [RHEA:45664]
  1,2-di-(9Z-octadecenoyl)-sn-glycero-3-phosphate + CTP + H(+) = 1,2-di-(9Z-octadecenoyl)-sn-glycero-3-cytidine-5'-diphosphate + diphosphate [RHEA:45676]
  1,2-di-(9Z,12Z-octadecadienoyl)-sn-glycero-3-phosphate + CTP + H(+) = 1,2-di-(9Z,12Z-octadecadienoyl)-sn-glycero-3-cytidine-5'-diphosphate + diphosphate [RHEA:45672]
  1,2-di-(5Z,8Z,11Z,14Z)-eicosatetraenoyl-sn-glycero-3-phosphate + CTP + H(+) = 1,2-di-(5Z,8Z,11Z,14Z-eicosatetraenoyl)-sn-glycero-3-cytidine-5'-diphosphate + diphosphate [RHEA:45656]
  1-octadecanoyl-2-(9Z,12Z-octadecadienoyl)-sn-glycero-3-phosphate + CTP + H(+) = 1-octadecanoyl-2-(9Z,12Z-octadecadienoyl)-sn-glycero-3-cytidine-5'-diphosphate + diphosphate [RHEA:45660]
  1-octadecanoyl-2-(5Z,8Z,11Z,14Z-eicosatetraenoyl)-sn-glycero-3-phosphate + CTP + H(+) = 1-octadecanoyl-2-(5Z,8Z,11Z,14Z-eicosatetraenoyl)-sn-glycero-3-cytidine-5'-diphosphate + diphosphate [RHEA:45648]
Step 3 of 3: phosphatidate cytidylyltransferase (EC 2.7.7.41). Genes: G5714_005356 (A0A7J6D0T2)
  a 1,2-diacyl-sn-glycero-3-phosphate + CTP + H(+) = a CDP-1,2-diacyl-sn-glycerol + diphosphate [RHEA:16229]
  1-octadecanoyl-2-(9Z,12Z-octadecadienoyl)-sn-glycero-3-phosphate + CTP + H(+) = 1-octadecanoyl-2-(9Z,12Z-octadecadienoyl)-sn-glycero-3-cytidine-5'-diphosphate + diphosphate [RHEA:45660]
  1-octadecanoyl-2-(4Z,7Z,10Z,13Z,16Z,19Z-docosahexaenoyl)-sn-glycero-3-phosphate + CTP + H(+) = 1-octadecanoyl-2-(4Z,7Z,10Z,13Z,16Z,19Z-docosahexaenoyl)-sn-glycero-3-cytidine-5'-diphosphate + diphosphate [RHEA:45668]
  1-hexadecanoyl-2-(5Z,8Z,11Z,14Z-eicosatetraenoyl)-sn-glycero-3-phosphate + CTP + H(+) = 1-hexadecanoyl-2-(5Z,8Z,11Z,14Z-eicosatetraenoyl)-sn-glycero-3-cytidine-5'-diphosphate + diphosphate [RHEA:45652]
  1,2-di-(9Z-octadecenoyl)-sn-glycero-3-phosphate + CTP + H(+) = 1,2-di-(9Z-octadecenoyl)-sn-glycero-3-cytidine-5'-diphosphate + diphosphate [RHEA:45676]
  1,2-di-(5Z,8Z,11Z,14Z)-eicosatetraenoyl-sn-glycero-3-phosphate + CTP + H(+) = 1,2-di-(5Z,8Z,11Z,14Z-eicosatetraenoyl)-sn-glycero-3-cytidine-5'-diphosphate + diphosphate [RHEA:45656]
  1,2-di-(9Z,12Z-octadecadienoyl)-sn-glycero-3-phosphate + CTP + H(+) = 1,2-di-(9Z,12Z-octadecadienoyl)-sn-glycero-3-cytidine-5'-diphosphate + diphosphate [RHEA:45672]
  1-octadecanoyl-2-(5Z,8Z,11Z,14Z-eicosatetraenoyl)-sn-glycero-3-phosphate + CTP + H(+) = 1-octadecanoyl-2-(5Z,8Z,11Z,14Z-eicosatetraenoyl)-sn-glycero-3-cytidine-5'-diphosphate + diphosphate [RHEA:45648]
  1-octadecanoyl-2-(9Z-octadecenoyl)-sn-glycero-3-phosphate + CTP + H(+) = 1-octadecanoyl-2-(9Z-octadecenoyl)-sn-glycero-3-cytidine-5'-diphosphate + diphosphate [RHEA:45664]

Pathway: CDP-diacylglycerol biosynthesis (phospholipid metabolism) in Onychostoma macrolepis.
